One subsystem of Pnalgiovense (Penicillium-GEMs), a genome-scale metabolic model of Penicillium nalgiovense: 5 reactions and 9 genes.
The model file names no subsystems; reactions are grouped by the subsystem or pathway that their identifiers have in BiGG, VMH, KEGG or MetaCyc, so a group may be only a fragment of its pathway.

- 3-methyl-2-oxobutanoate + coenzyme A + NAD+ → isobutanoyl-CoA + NADH + CO2 in the CCO-CYTOSOL. no name ENZRXN-12525, encoded by (PENSP3T00000002118) and (PENSP3T00000000129) and (PENSP3T00000007418) and (PENSP3T00000009752).
- isobutanoyl-CoA + FAD + H+ → FADH2 + methylacrylyl-CoA in the CCO-CYTOSOL. isobutyryl-CoA dehydrogenase, encoded by PENSP3T00000004611.
- H2O + methylacrylyl-CoA → (S)-3-hydroxy-isobutanoyl-CoA in the CCO-CYTOSOL. Methylacrylyl-CoA hydratase, encoded by PENSP3T00000000007.
- (S)-3-hydroxy-isobutanoate + NAD+ → NADH + H+ + (S)-methylmalonate-semialdehyde in the CCO-CYTOSOL. no name ENZRXN-12022, encoded by PENSP3T00000009344.
- NAD+ + coenzyme A + (S)-methylmalonate-semialdehyde + H2O → propanoyl-CoA + NADH + H+ + hydrogencarbonate in the CCO-CYTOSOL. no name ENZRXN-14192, encoded by PENSP3T00000007137 or PENSP3T00000009659.

Genes: PENSP3T00000002118, PENSP3T00000000129, PENSP3T00000007418, PENSP3T00000009752, PENSP3T00000007137, PENSP3T00000009659, PENSP3T00000000007, PENSP3T00000009344, PENSP3T00000004611

Subsystem: L-valine degradation I